One subsystem of AGORA2 Gottschalkia acidurici 9a, a genome-scale metabolic model of Gottschalkia acidurici 9a, version 2.01: 6 reactions and 8 genes.
Reactions are grouped by the subsystem they have in other AGORA2 strains.

1. ATP synthase (four protons for one ATP), EC 3.6.3.14
   ADP [cytoplasm] + 4 proton [extracellular] + hydrogenphosphate [cytoplasm] => ATP [cytoplasm] + Water [cytoplasm] + 3 proton [cytoplasm]
   Genes: unknown gene and (Gottschalkia_acidurici_9a__.RAST.CDS.208 or Gottschalkia_acidurici_9a__.RAST.CDS.207) and Gottschalkia_acidurici_9a__.RAST.CDS.211 and Gottschalkia_acidurici_9a__.RAST.CDS.209 and unknown genes and Gottschalkia_acidurici_9a__.RAST.CDS.212 and Gottschalkia_acidurici_9a__.RAST.CDS.210 and unknown gene
   MetaNetX MNXR81785

2. NADH dehydrogenase (menaquinone-8 & 0 protons), EC 1.6.5.3
   proton + Menaquinone 8 + Nicotinamide adenine dinucleotide - reduced => Menaquinol 8 + Nicotinamide adenine dinucleotide  (cytoplasm)
   Genes: Gottschalkia_acidurici_9a__.RAST.CDS.2656
   MetaNetX MNXR83428

3. NADH dehydrogenase (ubiquinone-8 ), EC 1.6.5.3
   proton + Nicotinamide adenine dinucleotide - reduced + Ubiquinone-8 => Nicotinamide adenine dinucleotide + Ubiquinol-8  (cytoplasm)
   Genes: Gottschalkia_acidurici_9a__.RAST.CDS.2656
   MetaNetX MNXR83430

4. NADH dehydrogenase (demethylmenaquinone-8 & 0 protons), EC 1.6.5.3
   2-Demethylmenaquinone 8 + proton + Nicotinamide adenine dinucleotide - reduced => 2-Demethylmenaquinol 8 + Nicotinamide adenine dinucleotide  (cytoplasm)
   Genes: Gottschalkia_acidurici_9a__.RAST.CDS.2656
   MetaNetX MNXR26765

5. nitrite Reductase (NADH), EC 1.7.1.15
   5 proton + 3 Nicotinamide adenine dinucleotide - reduced + Nitrite => 2 Water + 3 Nicotinamide adenine dinucleotide + Ammonium  (cytoplasm)
   Genes: Gottschalkia_acidurici_9a__.RAST.CDS.1866
   MetaNetX MNXR83471

6. Nitrite reductase (NADP), EC 1.7.1.4
   5 proton + 3 Nicotinamide adenine dinucleotide phosphate - reduced + Nitrite => 2 Water + 3 Nicotinamide adenine dinucleotide phosphate + Ammonium  (cytoplasm)
   Genes: Gottschalkia_acidurici_9a__.RAST.CDS.1866
   MetaNetX MNXR83472

Subsystem: Respiration